A KEGG organism pathway
Organism: Natrinema halophilum (Prokaryotes > Archaea > Methanobacteriota > Natrinema)
The steps and any description are KEGG's general ones. This genome's genes are matched to them by orthology.

## Genes
secY (HYG82_08160): preprotein translocase subunit SecY [K03076]
HYG82_16065: preprotein translocase subunit SecD [K03072]
HYG82_16070: protein translocase subunit SecF [K03074]
HYG82_14735: signal recognition particle protein Srp54 [K03106; EC 3.6.5.4]
ffs (HYG82_00010): signal recognition particle sRNA [K01983]
ftsY (HYG82_14625): signal recognition particle-docking protein FtsY [K03110]
HYG82_04535: protein translocase SEC61 complex subunit gamma [K07342]
HYG82_02065: signal recognition particle subunit SRP19/SEC65 family protein [K03105]
HYG82_05140: arsenical pump-driving ATPase GET3 [K01551; EC 7.3.2.7, 7.3.-.-]
HYG82_06480: TRC40/GET3/ArsA family transport-energizing ATPase [K01551; EC 7.3.2.7, 7.3.-.-]
HYG82_12530: arsenical pump-driving ATPase GET3 [K01551; EC 7.3.2.7, 7.3.-.-]
tatA (HYG82_17620): twin-arginine translocase TatA/TatE family subunit [K03116]
HYG82_14220: twin-arginine translocase subunit TatC [K03118]
HYG82_14225: twin-arginine translocase subunit TatC [K03118]
HYG82_10800: signal peptidase I [K13280; EC 3.4.21.89]
HYG82_13355: S26 family signal peptidase [K13280; EC 3.4.21.89]
HYG82_13360: S26 family signal peptidase [K13280; EC 3.4.21.89]
HYG82_15025: signal peptidase I [K13280; EC 3.4.21.89]

This pathway is Protein export - Natrinema halophilum.
KEGG pathway haly03060
Class: Genetic Information Processing > Folding, sorting and degradation
